Organism: Methanobacterium subterraneum. Proteins placed by automatic annotation (unreviewed entries).

Sub-pathway: GMP from XMP (L-Gln route)
Step 1 of 1: GMP synthase (glutamine-hydrolyzing) (EC 6.3.5.2). Genes: guaAA (BK009_11915, A0A2H4V9R2), guaAB (BK009_11910, A0A2H4VT82)
  XMP + L-glutamine + ATP + H2O = GMP + L-glutamate + AMP + diphosphate + 2 H(+) [RHEA:11680]

Pathway: GMP biosynthesis (purine metabolism) in Methanobacterium subterraneum.
